Fatty acid biosynthesis in Cryobacterium adonitolivorans

Class: Lipid metabolism. Proteins placed by automatic annotation (unreviewed entries).

Member: beta-ketoacyl-[acyl-carrier-protein] synthase III (EC 2.3.1.180). Genes: fabH (E3O42_09155, A0A4R8W6W5)
  malonyl-[ACP] + acetyl-CoA + H(+) = 3-oxobutanoyl-[ACP] + CO2 + CoA [RHEA:12080]
Member: beta-ketoacyl-[acyl-carrier-protein] synthase I (EC 2.3.1.41); beta-ketoacyl-[acyl-carrier-protein] synthase II (EC 2.3.1.179). Genes: E3O42_09145 (A0A4R8W3T6)
  a fatty acyl-[ACP] + malonyl-[ACP] + H(+) = a 3-oxoacyl-[ACP] + holo-[ACP] + CO2 [RHEA:22836]
  (9Z)-hexadecenoyl-[ACP] + malonyl-[ACP] + H(+) = 3-oxo-(11Z)-octadecenoyl-[ACP] + holo-[ACP] + CO2 [RHEA:55040]
Other members. Genes: acpP (E3O42_09150, A0A4R8W5B4)
